Organism: Raphanus sativus. Proteins placed by automatic annotation (unreviewed entries).

Sub-pathway: alpha-D-mannose 1-phosphate from D-fructose 6-phosphate
Step 1 of 2: mannose-6-phosphate isomerase (EC 5.3.1.8). Genes: LOC108813024 (A0A6J0K0K1), LOC108863363 (A0A6J0P9G3)
  D-mannose 6-phosphate = D-fructose 6-phosphate [RHEA:12356]
Step 2 of 2: phosphomannomutase (EC 5.4.2.8). Genes: LOC108812264 (A0A6J0JXY6), LOC108835752 (A0A6J0LYL8), LOC108846992 (A0A6J0MT91), LOC108851937 (A0A6J0N5G2)
  alpha-D-mannose 1-phosphate = D-mannose 6-phosphate [RHEA:11140]

Not placed at a step:
Other members. Genes: LOC108847863 (A0A6J0MX60), LOC108851547 (A0A6J0N7M2), LOC108855869 (A0A6J0NMF6)

Pathway: GDP-alpha-D-mannose biosynthesis (nucleotide-sugar biosynthesis) in Raphanus sativus.
